Organism: Tarenaya hassleriana
Source: MapMan bin assignment (PLAZA 5.0)

Voltage-gated calcium cation channel (2):
THA.LOC104801172, THA.LOC104826033

Voltage-gated potassium cation channel (11):
THA.LOC104818628, THA.LOC104813454, THA.LOC104820909, THA.LOC104823836, THA.LOC104806320, THA.LOC104802941, THA.LOC104814296, THA.LOC104809011, THA.LOC104827721, THA.LOC104803773, THA.LOC104812855

Voltage-gated potassium cation channel (4):
THA.LOC104801323 THA.LOC104806116 THA.LOC104811658 THA.LOC104827728

Cyclic nucleotide-gated cation channel (19):
THA.LOC104801376 THA.LOC104802068 THA.LOC104803538 THA.LOC104803626 THA.LOC104809982 THA.LOC104811926 THA.LOC104812411 THA.LOC104812537 THA.LOC104815741 THA.LOC104817348 THA.LOC104817355 THA.LOC104818228 THA.LOC104819983 THA.LOC104820326 THA.LOC104821010 THA.LOC104821065 THA.LOC104821819 THA.LOC104822344 THA.LOC104825136

Cation channel (2):
THA.LOC104801104, THA.LOC104805001

MapMan bin: Solute transport > channels > VIC superfamily
Identifier: 24.3.2
Parent bin: Solute transport > channels
Child terms with annotated genes: Solute transport > channels > VIC superfamily > voltage-gated calcium cation channel (TPC) (2); Solute transport > channels > VIC superfamily > voltage-gated potassium cation channel (AKT/SKOR/GORK) (11); Solute transport > channels > VIC superfamily > voltage-gated potassium cation channel (TPK/KCO) (4); Solute transport > channels > VIC superfamily > cyclic nucleotide-gated cation channel (CNGC) (19); Solute transport > channels > VIC superfamily > cation channel (DMI1) (2)
